ADP-L-glycero-beta-D-manno-heptose biosynthesis in Thermoflavifilum thermophilum

Class: Nucleotide-sugar biosynthesis. Proteins placed by automatic annotation (unreviewed entries).

Sub-pathway: ADP-L-glycero-beta-D-manno-heptose from D-glycero-beta-D-manno-heptose 7-phosphate
Step 4 of 4: ADP-glyceromanno-heptose 6-epimerase (EC 5.1.3.20). Genes: hldD (SAMN05660895_0082, A0A1I7MY26)
  ADP-D-glycero-beta-D-manno-heptose = ADP-L-glycero-beta-D-manno-heptose [RHEA:17577]
